NAD(+) biosynthesis in Duganella sacchari

Class: Cofactor biosynthesis. Proteins placed by automatic annotation (unreviewed entries).

Sub-pathway: iminoaspartate from L-aspartate (oxidase route)
Step 1 of 1: L-aspartate oxidase (EC 1.4.3.16). Genes: SAMN05192549_102304 (A0A1M7L2J0)
  L-aspartate + O2 = iminosuccinate + H2O2 [RHEA:25876]

Sub-pathway: nicotinate D-ribonucleotide from nicotinate
Step 1 of 1: nicotinate phosphoribosyltransferase (EC 6.3.4.21). Genes: pncB (SAMN05192549_109149, A0A1M7R1P1)
  5-phospho-alpha-D-ribose 1-diphosphate + nicotinate + ATP + H2O = nicotinate beta-D-ribonucleotide + ADP + phosphate + diphosphate [RHEA:36163]

Sub-pathway: quinolinate from L-kynurenine
Step 2 of 3: kynureninase (EC 3.7.1.3). Genes: kynU (SAMN05192549_10153, A0A1M7H4L4), kynU (SAMN05192549_113135, A0A1M7R702)
  L-kynurenine + H2O = anthranilate + L-alanine + H(+) [RHEA:16813]
  3-hydroxy-L-kynurenine + H2O = 3-hydroxyanthranilate + L-alanine + H(+) [RHEA:25143]
Step 2 of 3: kynureninase (EC 3.7.1.3). Genes: kynU (SAMN05192549_101397, A0A1M7I5E6)
  3-hydroxy-L-kynurenine + H2O = 3-hydroxyanthranilate + L-alanine + H(+) [RHEA:25143]
  L-kynurenine + H2O = anthranilate + L-alanine + H(+) [RHEA:16813]
Step 3 of 3: 3-hydroxyanthranilate 3,4-dioxygenase (EC 1.13.11.6). Genes: nbaC (SAMN05192549_113138, A0A1M7R777)
  3-hydroxyanthranilate + O2 = (2Z,4Z)-2-amino-3-carboxymuconate 6-semialdehyde [RHEA:17953]

Sub-pathway: quinolinate from iminoaspartate
Step 1 of 1: quinolinate synthase (EC 2.5.1.72). Genes: nadA (SAMN05192549_102308, A0A1M7L3N3)
  iminosuccinate + dihydroxyacetone phosphate = quinolinate + phosphate + 2 H2O + H(+) [RHEA:25888]

Sub-pathway: nicotinate D-ribonucleotide from quinolinate
Step 1 of 1: nicotinate-nucleotide diphosphorylase (carboxylating) (EC 2.4.2.19). Genes: SAMN05192549_102307 (A0A1M7L2H2)
  nicotinate beta-D-ribonucleotide + CO2 + diphosphate = quinolinate + 5-phospho-alpha-D-ribose 1-diphosphate + 2 H(+) [RHEA:12733]

Sub-pathway: deamido-NAD(+) from nicotinate D-ribonucleotide
Step 1 of 1: nicotinate-nucleotide adenylyltransferase (EC 2.7.7.18). Genes: nadD (SAMN05192549_11831, A0A1M7RBP9)
  nicotinate beta-D-ribonucleotide + ATP + H(+) = deamido-NAD(+) + diphosphate [RHEA:22860]

Sub-pathway: NAD(+) from deamido-NAD(+) (L-Gln route)
Step 1 of 1: NAD(+) synthase (glutamine-hydrolyzing) (EC 6.3.5.1). Genes: nadE (SAMN05192549_107202, A0A1M7QKH9)
  deamido-NAD(+) + L-glutamine + ATP + H2O = L-glutamate + AMP + diphosphate + NAD(+) + H(+) [RHEA:24384]
